Monobactam biosynthesis - Thalassospira sp. GO-4
KEGG pathway thgo00261
Organism: Thalassospira sp. GO-4 (Prokaryotes > Bacteria > Alphaproteobacteria > Thalassospira)
The steps and any description are KEGG's general ones. This genome's genes are matched to them by orthology.
Class: Metabolism > Biosynthesis of other secondary metabolites

[Reactions]
L-Aspartate => 4-Phospho-L-aspartate. ATP + L-Aspartate <=> ADP + 4-Phospho-L-aspartate (R00480, EC 2.7.2.4). Catalysed by aspartate kinase: M9H61_04255, M9H61_19995.
Sulfate => Adenylyl sulfate. ATP + Sulfate <=> Diphosphate + Adenylyl sulfate (R00529, EC 2.7.7.4). Catalysed by bifunctional enzyme CysN/CysC: cysN (M9H61_07220); sulfate adenylyltransferase subunit 2: cysD (M9H61_07215).
Pyruvate + L-Aspartate 4-semialdehyde => (2S,4S)-4-Hydroxy-2,3,4,5-tetrahydrodipicolinate. L-Aspartate 4-semialdehyde + Pyruvate <=> (2S,4S)-4-Hydroxy-2,3,4,5-tetrahydrodipicolinate + H2O (R10147, EC 4.3.3.7). Catalysed by 4-hydroxy-tetrahydrodipicolinate synthase: dapA (M9H61_04665), M9H61_17595, M9H61_20445.
(2S,4S)-4-Hydroxy-2,3,4,5-tetrahydrodipicolinate => 2,3,4,5-Tetrahydrodipicolinate. 2,3,4,5-Tetrahydrodipicolinate + NAD+ + H2O <=> (2S,4S)-4-Hydroxy-2,3,4,5-tetrahydrodipicolinate + NADH + H+ (R04198, EC 1.17.1.8). Catalysed by 4-hydroxy-tetrahydrodipicolinate reductase: dapB (M9H61_14605).
(2S,4S)-4-Hydroxy-2,3,4,5-tetrahydrodipicolinate => 2,3,4,5-Tetrahydrodipicolinate. 2,3,4,5-Tetrahydrodipicolinate + NADP+ + H2O <=> (2S,4S)-4-Hydroxy-2,3,4,5-tetrahydrodipicolinate + NADPH + H+ (R04199, EC 1.17.1.8). Catalysed by 4-hydroxy-tetrahydrodipicolinate reductase: dapB.

[Other genes on the map]
M9H61_11435: aspartate-semialdehyde dehydrogenase [K00133; EC 1.2.1.11]
M9H61_12425: aspartate-semialdehyde dehydrogenase [K00133; EC 1.2.1.11]
